Myo-inositol biosynthesis in Solanum tuberosum

Class: Polyol metabolism. Proteins placed by automatic annotation (unreviewed entries).

Sub-pathway: myo-inositol from D-glucose 6-phosphate
Step 1 of 2: inositol-3-phosphate synthase (EC 5.5.1.4). Genes: LOC102577590 (M1BZ42), LOC102598817 (M1CP96)
  D-glucose 6-phosphate = 1D-myo-inositol 3-phosphate [RHEA:10716]
Step 2 of 2: inositol-phosphate phosphatase (EC 3.1.3.25). Genes: LOC102594242 (M1B0W9), LOC102601018 (M1C3N7), LOC102601710 (M1C697)
  a myo-inositol phosphate + H2O = myo-inositol + phosphate [RHEA:24056]
